Organism: Deinococcus aerius. Proteins placed by automatic annotation (unreviewed entries).

Sub-pathway: FMN from riboflavin (ATP route)
Step 1 of 1: riboflavin kinase (EC 2.7.1.26); FAD synthase (EC 2.7.7.2). Genes: DAERI_150040 (A0A2I9CZ84)
  riboflavin + ATP = FMN + ADP + H(+) [RHEA:14357]
  FMN + ATP + H(+) = FAD + diphosphate [RHEA:17237]

Pathway: FMN biosynthesis (cofactor biosynthesis) in Deinococcus aerius.
